GDP-mannose biosynthesis

Organism: Rhodobacter sphaeroides 2.4.1
Source: GCF_000012905Cyc 28.1 (computationally predicted pathway/genome database)

Steps:
1. D-glucopyranose 6-phosphate <=> β-D-fructofuranose 6-phosphate (EC 5.3.1.9; PGLUCISOM-RXN)
   enzyme: glucose-6-phosphate isomerase, encoded by pgi (RSP_2736)
2. β-D-fructofuranose 6-phosphate <=> D-mannopyranose 6-phosphate (EC 5.3.1.8; MANNPISOM-RXN)
   enzyme: putative mannose-6-phosphate isomerase, encoded by RSP_3228
   enzyme: mannose-6-phosphate isomerase / mannose-1-phosphate guanylyltransferase, encoded by xanB (RSP_0834)
3. D-mannopyranose 6-phosphate => α-D-mannose 1-phosphate (EC 5.4.2.8; PHOSMANMUT-RXN)
   enzyme: phosphomannomutase, encoded by manB (RSP_0835)
   enzyme: phosphoglucomutase/phosphomannomutase, encoded by noeK (RSP_4052)
4. H+ + α-D-mannose 1-phosphate + GTP => GDP-α-D-mannose + diphosphate (EC 2.7.7.13; 2.7.7.13-RXN)
   enzyme: mannose-1-phosphate guanylyltransferase, encoded by xanB (RSP_4053); evidence: computational, PMID 15189570

Genes (5): pgi, RSP_3228, xanB, manB, noeK

Identifier: PWY-5659
Pathway class: GDP-sugar Biosynthesis
Part of: colanic acid building blocks biosynthesis
Linked pathways: GDP-α-D-mannose -> GDP-L-fucose biosynthesis I (from GDP-D-mannose)
Evidence: computational
